Organism: Rattus norvegicus (translated from human by orthology)

Regulation collected from pathway and interaction resources:
- Signalling regulators without a cited paper, each inhibits [this gene product]: Max, Myc [Wang]
- A0A0G2JSI8 regulates transcription of [this gene product] [HTRIdb; PMID 20610535]
- A6K6Z2 induces transcription of [this gene product] [TFactS; PMID 19896444]
- Foxo1 (Forkhead box protein O1) induces transcription of [this gene product] [TFactS; PMID 19896444]

Target: A0A0G2JZU6
Identifier: A0A0G2JZU6